MapMan bin: Cell cycle > mitosis and meiosis > meiotic recombination > meiotic double strand break processing > MRE11-RAD50-NBS1 (MRN) complex
Species: Ostreococcus lucimarinus
Database: MapMan bin assignment (Mercator4 X4, Ensembl Plants 39)
Identifier: 13.3.6.3.1
Parent bin: Cell cycle > mitosis and meiosis > meiotic recombination > meiotic double strand break processing
Child terms with annotated genes: Cell cycle > mitosis and meiosis > meiotic recombination > meiotic double strand break processing > MRE11-RAD50-NBS1 (MRN) complex > MRE11 component (1); Cell cycle > mitosis and meiosis > meiotic recombination > meiotic double strand break processing > MRE11-RAD50-NBS1 (MRN) complex > RAD50 component (1)

Cell cycle > mitosis and meiosis > meiotic recombination > meiotic double strand break processing > MRE11-RAD50-NBS1 (MRN) complex > MRE11 component (1):
- OSTLU_43144 (hypothetical protein)

Cell cycle > mitosis and meiosis > meiotic recombination > meiotic double strand break processing > MRE11-RAD50-NBS1 (MRN) complex > RAD50 component (1):
OSTLU_28736
